One subsystem of KBase model GCF_000069925.1, a genome-scale metabolic model of Candidatus Phytoplasma australiense: 13 reactions.
The model file names no subsystems; reactions are grouped by the subsystem or pathway that their identifiers have in BiGG, VMH, KEGG or MetaCyc, so a group may be only a fragment of its pathway.

- NADH + H+ + 1-Hydroxy-2-methyl-2-butenyl 4-diphosphate => H2O + NAD + DMAPP in the cytosol. 1-hydroxy-2-methyl-2-(E)-butenyl 4-diphosphate reductase (dmpp) (EC 1.17.1.2), no gene assigned.
- Isopentenyldiphosphate + DMAPP => PPi + H+ + Geranyldiphosphate in the cytosol. Dimethylallyl-diphosphate:isopentenyl-diphosphate (EC 2.5.1.1), no gene assigned.
- Isopentenyldiphosphate + Geranyldiphosphate => PPi + H+ + Farnesyldiphosphate in the cytosol. Geranyl-diphosphate:isopentenyl-diphosphate geranyltrans-transferase (EC 2.5.1.10), no gene assigned.
- 3 Isopentenyldiphosphate + Farnesyldiphosphate => 3 PPi + 3 H+ + all-trans-Hexaprenyl diphosphate in the cytosol. (2E,6E)-farnesyl-diphosphate:isopentenyl-diphosphate farnesyltranstransferase (adding 3 isopentenyl units) (EC 2.5.1.83), no gene assigned.
- 8 Isopentenyldiphosphate + Farnesyldiphosphate => 8 PPi + 8 H+ + Bactoprenyl diphosphate in the cytosol. Undecaprenyl diphosphate synthase (EC 2.5.1.31), no gene assigned.
- NADPH + H+ + 1-deoxy-D-xylulose5-phosphate => NADP + 2-C-methyl-D-erythritol4-phosphate in the cytosol. 1-Deoxy-D-xylulose-5-phosphate isomeroreductase (EC 1.1.1.267), no gene assigned.
- CTP + 2-C-methyl-D-erythritol4-phosphate => PPi + 4--cytidine5-diphospho-2-C-methyl-D-erythritol in the cytosol. CTP: 2-C-Methyl-D-erythritol 4-phosphate cytidylyltransferase (EC 2.7.7.60), no gene assigned.
- ATP + 4--cytidine5-diphospho-2-C-methyl-D-erythritol => ADP + H+ + 2-phospho-4--cytidine5-diphospho-2-C-methyl-D-erythritol in the cytosol. ATP:4-(Cytidine 5'-diphospho)-2-C-methyl-D-erythritol 2-phosphotransferase (EC 2.7.1.148), no gene assigned.
- 2-phospho-4--cytidine5-diphospho-2-C-methyl-D-erythritol => CMP + 2-C-methyl-D-erythritol2-4-cyclodiphosphate in the cytosol. 2-Phospho-4-(cytidine 5'-diphospho)-2-C-methyl-D-erythritol CMP-lyase (cyclizing) (EC 4.6.1.12), no gene assigned.
- 2 NADPH + 2 H+ + HMG-CoA => 2 NADP + CoA + Mevalonic acid in the cytosol. (R)-Mevalonate:NADP+ oxidoreductase (CoA acylating) (EC 1.1.1.34), no gene assigned.
- ATP + Mevalonic acid => ADP + H+ + 5-phosphomevalonate in the cytosol. ATP:(R)-mevalonate 5-phosphotransferase (EC 2.7.1.36), no gene assigned.
- ATP + H+ + 5-phosphomevalonate => ADP + 5-diphosphomevalonate in the cytosol. ATP:(R)-5-phosphomevalonate phosphotransferase (EC 2.7.4.2), no gene assigned.
- ATP + 5-diphosphomevalonate => ADP + Phosphate + CO2 + Isopentenyldiphosphate in the cytosol. ATP:(R)-5-diphosphomevalonate carboxy-lyase (adding ATP; isopentenyl-diphosphate-forming) (EC 4.1.1.33), no gene assigned.

Subsystem: Terpenoid backbone biosynthesis